K4BC67
Organism: Solanum lycopersicum

Ligands in cell-cell communication lists:
- K4BDA5: listed by PlantPhoneDB; from orthologs
- K4CRM1: listed by PlantPhoneDB; from orthologs
- K4CRQ1: listed by PlantPhoneDB; from orthologs
- K4CX24: listed by PlantPhoneDB; from orthologs
- K4D225: listed by PlantPhoneDB; from orthologs
- K4D3U3: listed by PlantPhoneDB; from orthologs
- K4DHQ4: listed by PlantPhoneDB; from orthologs